GnRH secretion - Tachyglossus aculeatus (Australian echidna)
KEGG pathway tacu04929
Organism: Tachyglossus aculeatus (Australian echidna) (Eukaryotes > Animals > Mammals > Monotremata)
Derived from the reference map by orthology, which does not show that the pathway is active here.
Only part of this genome's gene assignments is listed here.
Class: Organismal Systems > Endocrine system

Hypothalamic gonadotropin-releasing hormone (GnRH) neurons are key regulators of reproduction. They release GnRH into the portal circulation. In turn, GnRH stimulates the pituitary gland to secrete follicle-stimulating hormone and luteinizing hormone (LH) to regulate gonadal functions. Gonadal steroids provide feedback to regulate GnRH release. GnRH neurons express the kisspeptin receptor, GPR 54, and kisspeptins potently stimulate the release of GnRH by depolarising and inducing sustained action potential firing in GnRH neurons. It is also demonstrated that Kisspeptin-GPR54 system positively regulates the GnRH expression  with a time course consistent with activation of Akt and MAP kinase signaling pathways.

[Interactions and regulation (reference wiring, genes placed by orthology)]
- CACNA1G/CACNA1I/119942157 [CACNA1H] is linked to TRPC1/TRPC4/TRPC5 (relation type not given).
- GABBR1/GABBR2 is linked to KCNJ11 group (KCNJ11, KCNJ3, KCNJ6, KCNJ9, KCNJ5) (relation type not given).
- Estradiol-17beta is linked to KISS1 (relation type not given).
- KISS1 is linked to KISS1R/119949932 [KISS1R] (relation type not given).
- KISS1R/119949932 [KISS1R] is linked to GNAQ/GNA11/119946744 [GNA11], PIK3R1 group (PIK3R1, PIK3R2, PIK3CB, PIK3CD, PIK3CA, 119939968 [PIK3R1_2_3]) and ARRB1/ARRB2 (relation type not given).
- GNAQ/GNA11/119946744 [GNA11] is linked to PLCB2 group (PLCB2, PLCB1, PLCB4, PLCB3) (relation type not given).
- PLCB2 group is linked to Diacylglycerol and D-myo-Inositol 1,4,5-trisphosphate (relation type not given).
- Diacylglycerol is linked to PRKCA/PRKCB/PRKCG, TRPC1/TRPC4/TRPC5 and KCNJ11 group (relation type not given).
- PRKCA/PRKCB/PRKCG is linked to HRAS/KRAS/NRAS and KCNN1/KCNN2/KCNN4 (relation type not given).
- HRAS/KRAS/NRAS is linked to RAF1 (relation type not given).
- RAF1 is linked to MAP2K1/MAP2K2 (relation type not given).
- MAP2K1/MAP2K2 is linked to MAPK3 (relation type not given).
- D-myo-Inositol 1,4,5-trisphosphate is linked to ITPR1/ITPR2/ITPR3 (relation type not given).
- ITPR1/ITPR2/ITPR3 is linked to Calcium cation (relation type not given).
- Calcium cation is linked to PRKCA/PRKCB/PRKCG (relation type not given).
- ARRB1/ARRB2 is linked to MAPK3 (relation type not given).
- PIK3R1 group is linked to AKT1/AKT3/AKT2 (relation type not given).
- Testosterone is linked to KISS1 (relation type not given).
- Estradiol-17beta is linked to GPER1 (relation type not given).

[Genes]
- PIK3CB (119925316): phosphatidylinositol-4,5-bisphosphate 3-kinase catalytic subunit alpha/beta/delta [K00922; EC 2.7.1.153]
- PIK3CD (119928657): phosphatidylinositol-4,5-bisphosphate 3-kinase catalytic subunit alpha/beta/delta [K00922; EC 2.7.1.153]
- PIK3CA (119950473): phosphatidylinositol-4,5-bisphosphate 3-kinase catalytic subunit alpha/beta/delta [K00922; EC 2.7.1.153]
- 119939968: phosphoinositide-3-kinase regulatory subunit alpha/beta/delta [K02649]
- PIK3R1 (119944606): phosphoinositide-3-kinase regulatory subunit alpha/beta/delta [K02649]
- PIK3R2 (119950141): phosphoinositide-3-kinase regulatory subunit alpha/beta/delta [K02649]
- PRKCA (119937530): classical protein kinase C alpha type [K02677; EC 2.7.11.13]
- HRAS (119943939): GTPase HRas [K02833]
- GPER1 (119942877): G-protein coupled estrogen receptor 1 [K04246]
- RAF1 (119950321): RAF proto-oncogene serine/threonine-protein kinase [K04366; EC 2.7.11.1]
- MAP2K1 (119946061): mitogen-activated protein kinase kinase 1 [K04368; EC 2.7.12.2]
- MAP2K2 (119949207): mitogen-activated protein kinase kinase 2 [K04369; EC 2.7.12.2]
- MAPK3 (119942057): mitogen-activated protein kinase 1/3 [K04371; EC 2.7.11.24]
- ARRB1 (119945733): beta-arrestin [K04439]
- ARRB2 (119947038): beta-arrestin [K04439]
- AKT1 (119920101): RAC serine/threonine-protein kinase [K04456; EC 2.7.11.1]
- AKT3 (119940742): RAC serine/threonine-protein kinase [K04456; EC 2.7.11.1]
- AKT2 (119945990): RAC serine/threonine-protein kinase [K04456; EC 2.7.11.1]
- GABBR1 (119923144): gamma-aminobutyric acid type B receptor [K04615]
- GABBR2 (119948805): gamma-aminobutyric acid type B receptor [K04615]
- GNAQ (119947837): guanine nucleotide-binding protein G(q) subunit alpha [K04634]
- GNA11 (119919420): guanine nucleotide-binding protein subunit alpha-11 [K04635]
- 119946744: guanine nucleotide-binding protein subunit alpha-11 [K04635]
- CACNA1C (119946470): voltage-dependent calcium channel L type alpha-1C [K04850]
- CACNA1D (119919957): voltage-dependent calcium channel L type alpha-1D [K04851]
- CACNA1F (119929550): voltage-dependent calcium channel L type alpha-1F [K04853]
- CACNA1G (119937475): voltage-dependent calcium channel T type alpha-1G [K04854]
- 119942157: voltage-dependent calcium channel T type alpha-1H [K04855]
- CACNA1I (119936626): voltage-dependent calcium channel T type alpha-1I [K04856]
- CACNA1S (119930412): voltage-dependent calcium channel L type alpha-1S [K04857]
- KCNN1 (119950302): potassium intermediate/small conductance calcium-activated channel subfamily N member 1 [K04942]
- KCNN2 (119948155): potassium intermediate/small conductance calcium-activated channel subfamily N member 2 [K04943]
- KCNN4 (119945792): potassium intermediate/small conductance calcium-activated channel subfamily N member 4 [K04945]
- HCN1 (119944778): hyperpolarization activated cyclic nucleotide-gated potassium channel 1 [K04954]
- HCN2 (119949956): hyperpolarization activated cyclic nucleotide-gated potassium channel 2 [K04955]
- ITPR1 (119950461): inositol 1,4,5-triphosphate receptor type 1 [K04958]
- ITPR2 (119940443): inositol 1,4,5-triphosphate receptor type 2 [K04959]
- ITPR3 (119930914): inositol 1,4,5-triphosphate receptor type 3 [K04960]
- TRPC1 (119933586): transient receptor potential cation channel subfamily C member 1 [K04964]
- TRPC4 (119941369): transient receptor potential cation channel subfamily C member 4 [K04967]
- TRPC5 (119929695): transient receptor potential cation channel subfamily C member 5 [K04968]
- KCNJ3 (119932254): potassium inwardly-rectifying channel subfamily J member 3 [K04997]
- KCNJ5 (119935218): potassium inwardly-rectifying channel subfamily J member 5 [K04999]
- KCNJ6 (119940366): potassium inwardly-rectifying channel subfamily J member 6 [K05000]
- KCNJ9 (119947126): potassium inwardly-rectifying channel subfamily J member 9 [K05002]
- KCNJ11 (119943525): potassium inwardly-rectifying channel subfamily J member 11 [K05004]
- PLCB2 (119920804): phosphatidylinositol phospholipase C, beta [K05858; EC 3.1.4.11]
- PLCB1 (119932112): phosphatidylinositol phospholipase C, beta [K05858; EC 3.1.4.11]
- PLCB4 (119932274): phosphatidylinositol phospholipase C, beta [K05858; EC 3.1.4.11]
- PLCB3 (119943647): phosphatidylinositol phospholipase C, beta [K05858; EC 3.1.4.11]
- SPP1 (119947710): secreted phosphoprotein 1 [K06250]
- KRAS (119948840): GTPase KRas [K07827]
- NRAS (119930533): GTPase NRas [K07828]
- KISS1R (119949913): KISS1 receptor [K08374]
- 119949932: KISS1 receptor [K08374]
- 119933387: lutropin subunit beta [K08521]
- CGA (119940942): glycoprotein hormones alpha chain [K08522]
- PRKCB (119941816): classical protein kinase C beta type [K19662; EC 2.7.11.13]
- PRKCG (119933556): classical protein kinase C gamma type [K19663; EC 2.7.11.13]
- KISS1 (119930935): metastasis-suppressor KiSS-1 [K23140]
